# Autophagy - other - Anopheles coluzzii
KEGG pathway acoz04136
Organism: Anopheles coluzzii (Eukaryotes > Animals > Insects > Diptera)
Projected from a reference pathway through KEGG orthologs, so not all of it need apply to this organism.
Only part of this genome's gene assignments is listed here.
Class: Cellular Processes > Transport and catabolism

[Interactions and regulation (reference wiring, genes placed by orthology)]
  raptor binds Tor.
  Tor binds Lst8.
  The complex of raptor + Tor + Lst8 inhibits the complex of Atg1 + 120961561 [ATG13] + Atg101 by phosphorylation.
  The complex of raptor + Tor + Lst8 activates Tap42.
  Tap42 activates mts.
  mts inhibits the complex of Atg1 + 120961561 [ATG13] + Atg101 by dephosphorylation.
  Atg1 activates 120961561 [ATG13].
  120961561 [ATG13] binds Atg101.
  Pi3K59F activates 1-Phosphatidyl-D-myo-inositol by phosphorylation.
  Atg10 activates Atg12.
  Atg5 binds Atg12.
  Atg16 binds the complex of Atg12 + Atg5.
  The complex of Atg16 + Atg12 + Atg5 indirectly activates 120953240 [GABARAP].
  The complex of Atg16 + Atg12 + Atg5 activates Atg3.
  Atg3 activates 120953240 [GABARAP].
  Atg4b/Atg4a activates 120953240 [GABARAP].
  Atg4b/Atg4a inhibits the complex of 120953240 [GABARAP] + Phosphatidylethanolamine.
  Atg7 activates Atg12 and 120953240 [GABARAP].

[Genes]
  Pi3K59F (120958024): phosphatidylinositol 3-kinase catalytic subunit type 3 [K00914; EC 2.7.1.137]
  mts (120960053): serine/threonine-protein phosphatase 2A catalytic subunit [K04382; EC 3.1.3.16]
  Tor (120958476): serine/threonine-protein kinase mTOR [K07203; EC 2.7.11.1]
  raptor (120955315): regulatory associated protein of mTOR [K07204]
  Lst8 (120949685): target of rapamycin complex subunit LST8 [K08266]
  Atg1 (120954671): serine/threonine-protein kinase ULK2 isoform X1 [K08269; EC 2.7.11.1]
  120961561: autophagy-related protein 13 homolog [K08331]
  Vps15 (120954501): phosphoinositide-3-kinase, regulatory subunit 4 [K08333; EC 2.7.11.1]
  Atg6 (120951694): beclin-1-like protein [K08334]
  Atg12 (120950584): autophagy protein 12-like [K08336]
  Atg7 (120956940): ubiquitin-like modifier-activating enzyme atg7 [K08337]
  Atg5 (120955642): autophagy protein 5 [K08339]
  120953240: gamma-aminobutyric acid receptor-associated protein [K08341]
  Atg4b (120949873): LOW QUALITY PROTEIN: cysteine protease ATG4D [K08342; EC 3.4.22.-]
  Atg4a (120955087): cysteine protease ATG4B [K08342; EC 3.4.22.-]
  Atg3 (120955298): ubiquitin-like-conjugating enzyme ATG3 [K08343]
  Tap42 (120955607): immunoglobulin-binding protein 1 [K17606]
  Atg10 (120959752): ubiquitin-like-conjugating enzyme ATG10 [K17888]
  Atg16 (120951141): autophagy-related protein 16-1 [K17890]
  120951155: LOW QUALITY PROTEIN: autophagy-related protein 2 homolog B [K17906]
  Atg9 (120953998): autophagy-related protein 9A [K17907]
  120959934: WD repeat domain phosphoinositide-interacting protein 2-like isoform X1 [K17908]
  Atg18a (120961002): WD repeat domain phosphoinositide-interacting protein 2 [K17908]
  Atg101 (120961212): autophagy-related protein 101 [K19730]
